L-histidine biosynthesis in Epilithonimonas hungarica

Class: Amino-acid biosynthesis. Proteins placed by automatic annotation (unreviewed entries).

Sub-pathway: L-histidine from 5-phospho-alpha-D-ribose 1-diphosphate
Step 1 of 9: ATP phosphoribosyltransferase (EC 2.4.2.17). Genes: hisG (SAMN05421825_0607, A0A1G7GXC8)
  1-(5-phospho-beta-D-ribosyl)-ATP + diphosphate = 5-phospho-alpha-D-ribose 1-diphosphate + ATP [RHEA:18473]
Step 3 of 9: phosphoribosyl-AMP cyclohydrolase (EC 3.5.4.19); phosphoribosyl-ATP diphosphatase (EC 3.6.1.31). Genes: hisI (SAMN05421825_0600, A0A1G7GWL0)
  1-(5-phospho-beta-D-ribosyl)-5'-AMP + H2O = 1-(5-phospho-beta-D-ribosyl)-5-[(5-phospho-beta-D-ribosylamino)methylideneamino]imidazole-4-carboxamide [RHEA:20049]
  1-(5-phospho-beta-D-ribosyl)-ATP + H2O = 1-(5-phospho-beta-D-ribosyl)-5'-AMP + diphosphate + H(+) [RHEA:22828]
Step 4 of 9: 1-(5-phosphoribosyl)-5-[(5-phosphoribosylamino)methylideneamino]imidazole-4-carboxamide isomerase (EC 5.3.1.16). Genes: hisA (SAMN05421825_0602, A0A1G7GWM3)
  1-(5-phospho-beta-D-ribosyl)-5-[(5-phospho-beta-D-ribosylamino)methylideneamino]imidazole-4-carboxamide = 5-[(5-phospho-1-deoxy-D-ribulos-1-ylimino)methylamino]-1-(5-phospho-beta-D-ribosyl)imidazole-4-carboxamide [RHEA:15469]
Step 5 of 9: imidazole glycerol-phosphate synthase (EC 4.3.2.10). Genes: hisF (SAMN05421825_0601, A0A1G7GWS9)
  5-[(5-phospho-1-deoxy-D-ribulos-1-ylimino)methylamino]-1-(5-phospho-beta-D-ribosyl)imidazole-4-carboxamide + L-glutamine = D-erythro-1-(imidazol-4-yl)glycerol 3-phosphate + 5-amino-1-(5-phospho-beta-D-ribosyl)imidazole-4-carboxamide + L-glutamate + H(+) [RHEA:24793]
Step 5 of 9: imidazole glycerol-phosphate synthase (EC 4.3.2.10); glutaminase (EC 3.5.1.2). Genes: hisH (SAMN05421825_0603, A0A1G7GWV6)
  5-[(5-phospho-1-deoxy-D-ribulos-1-ylimino)methylamino]-1-(5-phospho-beta-D-ribosyl)imidazole-4-carboxamide + L-glutamine = D-erythro-1-(imidazol-4-yl)glycerol 3-phosphate + 5-amino-1-(5-phospho-beta-D-ribosyl)imidazole-4-carboxamide + L-glutamate + H(+) [RHEA:24793]
  L-glutamine + H2O = L-glutamate + NH4(+) [RHEA:15889]
Step 6 of 9: imidazoleglycerol-phosphate dehydratase (EC 4.2.1.19); histidinol-phosphatase (EC 3.1.3.15). Genes: hisB (SAMN05421825_0604, A0A1G7GX09)
  D-erythro-1-(imidazol-4-yl)glycerol 3-phosphate = 3-(imidazol-4-yl)-2-oxopropyl phosphate + H2O [RHEA:11040]
  L-histidinol phosphate + H2O = L-histidinol + phosphate [RHEA:14465]
Step 7 of 9: histidinol-phosphate transaminase (EC 2.6.1.9). Genes: hisC (SAMN05421825_0605, A0A1G7GXP2)
  L-histidinol phosphate + 2-oxoglutarate = 3-(imidazol-4-yl)-2-oxopropyl phosphate + L-glutamate [RHEA:23744]
Step 9 of 9: histidinol dehydrogenase (EC 1.1.1.23). Genes: hisD (SAMN05421825_0606, A0A1G7GX74)
  L-histidinol + 2 NAD(+) + H2O = L-histidine + 2 NADH + 3 H(+) [RHEA:20641]
